KDO(2)-lipid A biosynthesis in Microbulbifer yueqingensis

Class: Glycolipid biosynthesis. Proteins placed by automatic annotation (unreviewed entries).

Sub-pathway: KDO(2)-lipid A from CMP-3-deoxy-D-manno-octulosonate and lipid IV(A)
Step 3 of 4: Kdo2-lipid IVA acyltransferase (EC 2.3.1.241). Genes: lpxL (SAMN05216212_0687, A0A1G8VT43)
  an alpha-Kdo-(2->4)-alpha-Kdo-(2->6)-lipid IVA + a fatty acyl-[ACP] = an alpha-Kdo-(2->4)-alpha-Kdo-(2->6)-(acyl)-lipid IVA + holo-[ACP] [RHEA:69396]

Not placed at a step:
Other members. Genes: acpP (SAMN05216212_1667, A0A1G8ZKY8)
